MapMan bin: RNA processing > ribonuclease activities > protein-only ribonuclease (RNase P)
Species: Coffea canephora
Database: MapMan bin assignment (PLAZA 5.0)
Identifier: 16.6.2
Parent bin: RNA processing > ribonuclease activities

Genes assigned to this bin (3):
- Cc02_g21920
- Cc01_g09460
- Cc06_g09890
